A KEGG organism pathway
Organism: Streptomyces calvus (Prokaryotes > Bacteria > Actinomycetota > Streptomyces)
Projected from a reference pathway through KEGG orthologs, so not all of it need apply to this organism.

Reactions
* di-trans,poly-cis-Undecaprenyl diphosphate => di-trans,poly-cis-Undecaprenyl phosphate. di-trans,poly-cis-Undecaprenyl diphosphate + H2O <=> di-trans,poly-cis-Undecaprenyl phosphate + Orthophosphate (R05627, EC 3.6.1.27). Catalysed by undecaprenyl-diphosphatase: CD934_29150; undecaprenyl-diphosphatase: CD934_14010.
* UDP-N-acetyl-D-glucosamine + di-trans,poly-cis-Undecaprenyl phosphate => N-Acetyl-alpha-D-glucosaminyl-diphospho-ditrans,octacis-undecaprenol. UDP-N-acetyl-D-glucosamine + di-trans,poly-cis-Undecaprenyl phosphate <=> N-Acetyl-alpha-D-glucosaminyl-diphospho-ditrans,octacis-undecaprenol + UMP (R12859, EC 2.7.8.33). Catalysed by UDP-GlcNAc:undecaprenyl-phosphate/decaprenyl-phosphate GlcNAc-1-phosphate transferase: CD934_10275, CD934_16135.
* CDP-glycerol + 4-O-[(2R)-1-Glycerophospho]-N-acetyl-beta-D-mannosaminyl-(1->4)-N-acetyl-alpha-D-glucosaminyl-diphospho-ditrans,octacis-undecaprenol => PolyGroP-WTA. n CDP-glycerol + 4-O-[(2R)-1-Glycerophospho]-N-acetyl-beta-D-mannosaminyl-(1->4)-N-acetyl-alpha-D-glucosaminyl-diphospho-ditrans,octacis-undecaprenol <=> n CMP + PolyGroP-WTA (R12861, EC 2.7.8.12). Catalysed by CDP-glycerol glycerophosphotransferase: CD934_20420, CD934_22335.

Compounds on the reference map, across all species
UDP-N-acetyl-alpha-D-glucosamine; Choline; D-Alanine; CDP-choline; Phosphatidylglycerol; CDP-glycerol; Choline phosphate; 1,2-Diacyl-sn-glycerol; CDP-ribitol; di-trans,poly-cis-Undecaprenyl diphosphate; UDP-2-acetamido-4-dehydro-2,6-dideoxyglucose; di-trans,poly-cis-Undecaprenyl phosphate; N-Acetyl-beta-D-mannosaminyl-(1->4)-N-acetyl-alpha-D-glucosaminyl-diphospho-ditrans,octacis-undecaprenol; UDP-D-glucose; UDP-D-galactose; UDP-N-acetyl-D-glucosamine; UDP-N-acetyl-D-galactosamine; UDP-N-acetyl-D-mannosamine; beta-GlcNAc-P-undecaprenol; N-Acetyl-alpha-D-glucosaminyl-diphospho-ditrans,octacis-undecaprenol; 4-O-[(2R)-1-Glycerophospho]-N-acetyl-beta-D-mannosaminyl-(1->4)-N-acetyl-alpha-D-glucosaminyl-diphospho-ditrans,octacis-undecaprenol; PolyGroP-WTA; alpha-Glycosylated WTA; Und-PP-GlcNAc-ManNAc-GroP-RboP; PolyRboP-WTA; beta-Glycosylated WTA; (Ala)1 (Glc)1 (GlcNAc)1 (Gro)1 (ManNAc)1 (Rib-ol)2 (*)1 (P)3 (PP-Und)1; (GlcNAc)1 (Gro)2 (ManNAc)1 (P)2 (PP-Und)1; (GlcNAc)1 (Gro)2 (ManNAc)1 (Rib-ol)1 (*)1 (P)3 (PP-Und)1; alpha-O-GlcNAcylated WTA; (Ala)1 (GlcNAc)2 (Gro)2 (ManNAc)1 (Rib-ol)1 (*)1 (P)3 (PP-Und)1; beta-O-GlcNAcylated WTA; (Ala)1 (GlcNAc)2 (Gro)2 (ManNAc)1 (Rib-ol)1 (*)1 (P)3 (PP-Und)1; (GlcNAc)2 (Gro)2 (ManNAc)1 (Rib-ol)1 (*)1 (P)3 (PP-Und)1; (Ala)1 (GlcNAc)2 (Gro)2 (ManNAc)1 (Rib-ol)1 (*)1 (P)3 (PP-Und)1; (Ala)1 (Glc)1 (GlcNAc)1 (Gro)2 (ManNAc)1 (*)1 (P)2 (PP-Und)1; beta-Glc-DAG; Glc2-DAG; GroP-Glc2DAG; Polyglycerolphosphate lipoteichoic acid; (DAG)1 (Glc)2 (GlcNAc)1 (Gro)2 (*)1 (P)2; (Ala)1 (DAG)1 (Glc)2 (GlcNAc)1 (Gro)2 (*)1 (P)2; alpha-Glc-DAG; GalGlc-DAG; GroP-Gal-Glc-DAG; Polyglycerolphosphate lipoteichoic acid; Und-P-Gal; (DAG)1 (Gal)2 (Glc)1 (Gro)2 (*)1 (P)2; (Ala)1 (DAG)1 (Gal)2 (Glc)1 (Gro)2 (*)1 (P)2; UDP-AATGal; (FucNAc4N)1 (PP-Und)1; (FucNAc4N)1 (Glc)1 (PP-Und)1; (FucNAc4N)1 (Glc)1 (Rib-ol)1 (P)1 (PP-Und)1; (FucNAc4N)1 (GalNAc)1 (Glc)1 (Rib-ol)1 (P)1 (PP-Und)1; (FucNAc4N)1 (GalNAc)2 (Glc)1 (Rib-ol)1 (P)1 (PP-Und)1; (Cho)1 (FucNAc4N)1 (GalNAc)2 (Glc)1 (Rib-ol)1 (P)2 (PP-Und)1; (Cho)2 (FucNAc4N)1 (GalNAc)2 (Glc)1 (Rib-ol)1 (P)3 (PP-Und)1; (Cho)4 (FucNAc4N)2 (GalNAc)4 (Glc)2 (Rib-ol)2 (*)1 (P)6 (PP-Und)1; (Cho)4 (DAG)1 (FucNAc4N)2 (GalNAc)4 (Glc)3 (Rib-ol)2 (*)1 (P)6

This pathway is Teichoic acid biosynthesis - Streptomyces calvus.
KEGG pathway sast00552
Class: Metabolism > Glycan biosynthesis and metabolism

Teichoic acids (TAs) are a class of cell surface glycopolymers found in the cell wall of Gram-positive bacteria. They are anionic polymers consisting of glycerol phosphate (GroP) or ribitol phosphate (RboP) repeat units linked by phosphodiester bonds. There are two types of teichoic acids: wall teichoic acid (WTA), which is attached to peptidoglycan by a disaccharide linkage unit, and lipoteichoic acid (LTA), which is attached to the plasma membrane by the Glc-DAG anchor. The repat units of both WTA and LTA may further be modified by glycosyl residues and/or D-alanine esters, generating structural variations.

Related pathways
* Glycerolipid metabolism; Terpenoid backbone biosynthesis
